Organism: Capsicum annuum
Source: MapMan bin assignment (PLAZA 5.0)

Genes assigned to this bin (1):
- CAN.G68.16

MapMan bin: Multi-process regulation > Rop-GTPase regulatory system > RopGEF guanine nucleotide exchange factor activities > exchange factor (DHR2)
Identifier: 27.4.3.2
Parent bin: Multi-process regulation > Rop-GTPase regulatory system > RopGEF guanine nucleotide exchange factor activities
